A KEGG organism pathway
Organism: Nocardia vulneris (Prokaryotes > Bacteria > Actinomycetota > Nocardia)
The steps and any description are KEGG's general ones. This genome's genes are matched to them by orthology.
Only part of this genome's gene assignments is listed here.

Reactions:
- (S)-Methylmalonyl-CoA => (R)-Methylmalonyl-CoA. (R)-Methylmalonyl-CoA <=> (S)-Methylmalonyl-CoA (R02765, EC 5.1.99.1). Catalysed by methylmalonyl-CoA/ethylmalonyl-CoA epimerase: mce (V7968_13730).
- Succinate <=> Fumarate. Quinone + Succinate <=> Hydroquinone + Fumarate (R02164, EC 1.3.5.1). Catalysed by succinate dehydrogenase iron-sulfur subunit: V7968_06965, V7968_12770; succinate dehydrogenase cytochrome b subunit: sdhC (V7968_12785); succinate dehydrogenase membrane anchor subunit: V7968_12780.
- Acetoacetyl-CoA => Acetyl-CoA. 2 Acetyl-CoA <=> CoA + Acetoacetyl-CoA (R00238, EC 2.3.1.9). Catalysed by acetyl-CoA C-acetyltransferase: V7968_01360, V7968_08825, V7968_21760.
- Pyruvate => Phosphoenolpyruvate. ATP + Pyruvate + H2O <=> AMP + Phosphoenolpyruvate + Orthophosphate (R00199, EC 2.7.9.2). Catalysed by pyruvate, water dikinase: ppsA (V7968_25785).
- Phosphoenolpyruvate => Oxaloacetate. Orthophosphate + Oxaloacetate <=> H2O + Phosphoenolpyruvate + CO2 (R00345, EC 4.1.1.31). Catalysed by phosphoenolpyruvate carboxylase: ppc (V7968_21030).
- Oxaloacetate => (S)-Malate. (S)-Malate + NAD+ <=> Oxaloacetate + NADH + H+ (R00342, EC 1.1.1.37). Catalysed by malate dehydrogenase: V7968_36355.
- Succinate => Succinyl-CoA. ATP + Succinate + CoA <=> ADP + Orthophosphate + Succinyl-CoA (R00405, EC 6.2.1.5). Catalysed by succinyl-CoA synthetase alpha subunit: sucD (V7968_02820); succinyl-CoA synthetase beta subunit: sucC (V7968_02825).
- Acetyl-CoA <=> Acetyl phosphate. Acetyl-CoA + Orthophosphate <=> CoA + Acetyl phosphate (R00230, EC 2.3.1.8). Catalysed by phosphate acetyltransferase: pta (V7968_05240).
- Acetate => Acetyl-CoA. ATP + Acetate + CoA <=> AMP + Diphosphate + Acetyl-CoA (R00235, EC 6.2.1.1). Catalysed by acetyl-CoA synthetase: acs (V7968_19700).

The pathway described above: Carbon fixation pathways in prokaryotes - Nocardia vulneris
KEGG pathway nvu00720
Class: Metabolism > Energy metabolism

Modules complete in this genome:
- Phosphate acetyltransferase-acetate kinase pathway, acetyl-CoA => acetate (M00579)
